# Uracil Degradation III (PW492663)

Organism: Acinetobacter junii SH205
Category: Metabolic
Propagated by homology from PW002026

## Summary
Uracil is a pyrimidine nucleobase found in RNA, and can be used as a source of nitrogen for E. coli. There are at least three pathways through which uracil is degraded. This one begins with uracil, which originates from purine degradation. The putative monooxygenase enzyme rutA catalyzes the breakdown of uracil into peroxyaminoacrylate, using FMNH2 as a cofactor. Peroxyaminoacrylate is then broken down into both carbamic acid and 3-aminoacrylate following the addition of a water molecule by the putative isochorismatase family protein rutB. Carbamic acid can then spontaneously, with the addition of a hydrogen ion, split into an ammonium ion and a molecule of carbon dioxide. 3-aminoacrylate, on the other hand, is catalyzed by the UPF0076 protein rutC to form 2-aminoacrylic acid. This compound enters into a reaction catalyzed by protein rutD, which adds a water molecule and hydrogen ion and forms malonic semialdehyde with ammonium being a byproduct. Finally, the putative NADH dehydrogenase/NAD(P)H nitroreductase rutE complex converts malonic semialdehyde into hydroxypropionic acid, which is then used to form other necessary chemicals. The ammonium ions produced will be the important source of nitrogen for the bacteria.

## Proteins
3-oxoadipate enol-lactonase; Oxygen-insensitive NAD(P)H nitroreductase; Alkanesulfonate monooxygenase; Isochorismatase

## Genes in the diagram
pcaD, HMPREF0026_01171, nfnB, HMPREF0026_01997, ssuD, HMPREF0026_02116

## Compounds and other labels in the diagram
2-Aminoacrylic acid; 3-Aminoacrylate; Ammonium; an unknown oxidized electron acceptor; an unknown reduced electron acceptor; Carbamic acid; Carbon dioxide; Flavin Mononucleotide; FMNH2; Hydrogen Ion; Hydroxypropionic acid; Malonic semialdehyde; NADP; NADPH; Oxygen; Peroxyaminoacrylate; Protein; Uracil; Water